L-arginine degradation via ADI pathway in Planosporangium mesophilum

Class: Amino-acid degradation. Proteins placed by automatic annotation (unreviewed entries).

Sub-pathway: carbamoyl phosphate from L-arginine
Step 1 of 2: arginine deiminase (EC 3.5.3.6). Genes: arcA (Pme01_45090, A0A8J3TGU7)
  L-arginine + H2O = L-citrulline + NH4(+) [RHEA:19597]
